Disease: hypermethioninemia due to adenosine kinase deficiency
Species: Mus musculus
Database: Rat Genome Database disease ontology annotations
Description: A hypermethioninemia characterized by autosomal recessive inheritance of developmental delay, early-onset seizures, mild dysmorphic features, and characteristic biochemical anomalies, including persistent hypermethioninemia that has material basis in homozygous mutation in the ADK gene on chromosome 10q22.
Identifier: DOID:0111038
Synonyms: ADENOSINE KINASE DEFICIENCY; ADK hypermethioninemia; ADK-related condition; autosomal recessive mental retardation 8; hypermethioninemia encephalopathy due to adenosine kinase deficiency; hypermethioninemia encephalopathy due to ADK deficiency
Parent terms: is a hypermethioninemia; is a intellectual disability; is a visual epilepsy; is a Developmental Disabilities
Evidence codes: ISO sequence orthology

Genes annotated directly (1):
- Adk (adenosine kinase): ISO from OMIM; ISO from ClinVar PMID:25741868
